Pathway: Fructose and mannose metabolism - Python bivittatus (Burmese python)
KEGG pathway pbi00051
Organism: Python bivittatus (Burmese python) (Eukaryotes > Animals > Reptiles > Squamata)
The steps and any description are KEGG's general ones. This genome's genes are matched to them by orthology.
Class: Metabolism > Carbohydrate metabolism

GDP-Man biosynthesis, Man => GDP-Man (module M01015, complete in this genome):
Step 1: D-Mannose => D-Mannose 6-phosphate. ATP + D-Mannose <=> ADP + D-Mannose 6-phosphate (R01326, EC 2.7.1.1). Catalysed by hexokinase: 103049442, HK3 (103050795), HK1 (103060616), HKDC1 (103061262).
Step 2: D-Mannose 6-phosphate <=> D-Mannose 1-phosphate (R01818, EC 5.4.2.8). Catalysed by phosphomannomutase: PMM2 (103049259), PMM1 (103063015).
Step 3: D-Mannose 1-phosphate => GDP-mannose. GTP + D-Mannose 1-phosphate <=> Diphosphate + GDP-mannose (R00885, EC 2.7.7.13). Catalysed by mannose-1-phosphate guanylyltransferase: GMPPA (103048967), GMPPB (103064998).

GDP-L-Fuc biosynthesis, GDP-Man => GDP-L-Fuc (module M01016, complete in this genome):
Step 1: GDP-mannose => GDP-4-dehydro-6-deoxy-D-mannose. GDP-mannose <=> GDP-4-dehydro-6-deoxy-D-mannose + H2O (R00888, EC 4.2.1.47). Catalysed by GDPmannose 4,6-dehydratase: GMDS (103064698).
Step 2: GDP-4-dehydro-6-deoxy-D-mannose => GDP-L-fucose. GDP-L-fucose + NADP+ <=> GDP-4-dehydro-6-deoxy-D-mannose + NADPH + H+ (R05692, EC 1.1.1.271). Catalysed by GDP-L-fucose synthase: GFUS (103053509).

Further reactions:
D-Fructose 6-phosphate <=> D-Mannose 6-phosphate. D-Mannose 6-phosphate <=> D-Fructose 6-phosphate (R00772, EC 5.3.1.8). Catalysed by mannose-6-phosphate isomerase: MPI (103063604).
D-Fructose => D-Fructose 6-phosphate. ATP + D-Fructose <=> ADP + D-Fructose 6-phosphate (R00760, EC 2.7.1.1). Catalysed by hexokinase: 103049442, HK3, HK1, HKDC1.
D-Fructose 6-phosphate => D-Fructose 1,6-bisphosphate. ATP + D-Fructose 6-phosphate <=> ADP + D-Fructose 1,6-bisphosphate (R00756, EC 2.7.1.11). Catalysed by 6-phosphofructokinase 1: PFKP (103057157), PFKM (103060610), PFKL (103066855).
D-Fructose 1,6-bisphosphate => D-Fructose 6-phosphate. D-Fructose 1,6-bisphosphate + H2O <=> D-Fructose 6-phosphate + Orthophosphate (R00762, EC 3.1.3.11). Catalysed by fructose-1,6-bisphosphatase I: 103055548, 103055770.
D-Fructose 1,6-bisphosphate <=> D-Glyceraldehyde 3-phosphate. D-Fructose 1,6-bisphosphate <=> Glycerone phosphate + D-Glyceraldehyde 3-phosphate (R01068, EC 4.1.2.13). Catalysed by fructose-bisphosphate aldolase, class I: ALDOC (103056775), ALDOA (103060856), ALDOB (103061184).
D-Glyceraldehyde 3-phosphate <=> Glycerone phosphate (R01015, EC 5.3.1.1). Catalysed by triosephosphate isomerase (TIM): TPI1 (103047960).
beta-D-Fructose 2,6-bisphosphate => D-Fructose 6-phosphate. beta-D-Fructose 2,6-bisphosphate + H2O <=> D-Fructose 6-phosphate + Orthophosphate (R00763, EC 3.1.3.46). Catalysed by 6-phosphofructo-2-kinase / fructose-2,6-biphosphatase 3: PFKFB3 (103056416); fructose-2,6-bisphosphatase: TIGAR (103050584); 6-phosphofructo-2-kinase / fructose-2,6-biphosphatase 1: PFKFB1 (103058033); 6-phosphofructo-2-kinase / fructose-2,6-biphosphatase 2: PFKFB2 (103053219); 6-phosphofructo-2-kinase / fructose-2,6-biphosphatase 4: PFKFB4 (103054617), 103058015.
D-Fructose => D-Fructose 1-phosphate. ATP + D-Fructose <=> ADP + D-Fructose 1-phosphate (R00866, EC 2.7.1.3). Catalysed by ketohexokinase: KHK (103057572).
D-Fructose 1-phosphate <=> Glycerone phosphate + D-Glyceraldehyde (R02568, EC 4.1.2.13). Catalysed by fructose-bisphosphate aldolase, class I: ALDOC, ALDOA, ALDOB.
D-Glyceraldehyde => D-Glyceraldehyde 3-phosphate. ATP + D-Glyceraldehyde <=> ADP + D-Glyceraldehyde 3-phosphate (R01059, EC 2.7.1.28). Catalysed by triose/dihydroxyacetone kinase / FAD-AMP lyase (cyclizing): TKFC (103056665).
beta-D-Fructose 2,6-bisphosphate => beta-D-Fructose 6-phosphate. beta-D-Fructose 2,6-bisphosphate + H2O <=> beta-D-Fructose 6-phosphate + Orthophosphate (R02731, EC 3.1.3.46). Catalysed by 6-phosphofructo-2-kinase / fructose-2,6-biphosphatase 3: PFKFB3; fructose-2,6-bisphosphatase: TIGAR.
D-Sorbitol <=> D-Fructose. D-Sorbitol + NAD+ <=> D-Fructose + NADH + H+ (R00875, EC 1.1.1.14). Catalysed by L-iditol 2-dehydrogenase: SORD (103059309).
D-Sorbitol <=> alpha-D-Glucose. D-Sorbitol + NADP+ <=> alpha-D-Glucose + NADPH + H+ (R01787, EC 1.1.1.21). Catalysed by aldehyde reductase: 103050065.
L-Fucose => L-Fucose 1-phosphate. ATP + L-Fucose <=> ADP + L-Fucose 1-phosphate (R03161, EC 2.7.1.52). Catalysed by fucokinase: FCSK (103061608).
L-Fucose 1-phosphate <=> GDP-L-fucose. GTP + L-Fucose 1-phosphate <=> Diphosphate + GDP-L-fucose (R01951, EC 2.7.7.30). Catalysed by fucose-1-phosphate guanylyltransferase: FPGT (103062201).
L-Fucose => L-Fucono-1,5-lactone. L-Fucose + NAD+ <=> L-Fucono-1,5-lactone + NADH + H+ (R08926, EC 1.1.1.122). Catalysed by D-threo-aldose 1-dehydrogenase: HSD17B14 (103058978).
L-Fuconate => 2-Dehydro-3-deoxy-L-fuconate. L-Fuconate <=> 2-Dehydro-3-deoxy-L-fuconate + H2O (R03688, EC 4.2.1.68). Catalysed by L-fuconate dehydratase: ENOSF1 (103051830).

Modules complete in this genome:
GDP-L-Fuc biosynthesis, GDP-Man => GDP-L-Fuc (M01016)
GDP-Man biosynthesis, Man => GDP-Man (M01015)
GDP-Man biosynthesis, Fru-6P => GDP-Man (M01000)
